Cell division > cell cycle organisation > cell cycle control > CYCLIN regulatory protein activities > regulatory protein (CYCC)
Lotus japonicus, MapMan bin assignment (MapMan store resource 543)

Identifier: 13.2.1.1.3
Parent bin: Cell division > cell cycle organisation > cell cycle control > CYCLIN regulatory protein activities

Genes assigned to this bin (1):
- lotjagi1g1v0591800
